# Purine metabolism - Brassica napus (rape)
KEGG pathway bna00230
Organism: Brassica napus (rape) (Eukaryotes > Plants > Eudicots > Mustard family)
Derived from the reference map by orthology, which does not show that the pathway is active here.
Class: Metabolism > Nucleotide metabolism

[De novo purine biosynthesis, PRPP + glutamine => IMP (module M00048, complete in this genome)]
1. 5-Phospho-alpha-D-ribose 1-diphosphate + L-Glutamine => 5-Phosphoribosylamine. 5-Phosphoribosylamine + Diphosphate + L-Glutamate <=> L-Glutamine + 5-Phospho-alpha-D-ribose 1-diphosphate + H2O (R01072, EC 2.4.2.14). Catalysed by amidophosphoribosyltransferase: 106352666, 106438009, 106433662, 106434715, 106434734, 106375295, 106373713, 111213077, 111201413.
2. 5-Phosphoribosylamine => 5'-Phosphoribosylglycinamide. ATP + 5-Phosphoribosylamine + Glycine <=> ADP + Orthophosphate + 5'-Phosphoribosylglycinamide (R04144, EC 6.3.4.13). Catalysed by phosphoribosylamine---glycine ligase: 106362382, 106346239, 106401586.
3. 5'-Phosphoribosylglycinamide => 5'-Phosphoribosyl-N-formylglycinamide. 10-Formyltetrahydrofolate + 5'-Phosphoribosylglycinamide <=> Tetrahydrofolate + 5'-Phosphoribosyl-N-formylglycinamide (R04325, EC 2.1.2.2). Catalysed by phosphoribosylglycinamide formyltransferase: 106349175, 106366708.
4. 5'-Phosphoribosyl-N-formylglycinamide => 2-(Formamido)-N1-(5'-phosphoribosyl)acetamidine. ATP + 5'-Phosphoribosyl-N-formylglycinamide + L-Glutamine + H2O <=> ADP + Orthophosphate + 2-(Formamido)-N1-(5'-phosphoribosyl)acetamidine + L-Glutamate (R04463, EC 6.3.5.3). Catalysed by phosphoribosylformylglycinamidine synthase: 106354339, 106354375, 106430171, 106387204, 106405851.
5. 2-(Formamido)-N1-(5'-phosphoribosyl)acetamidine => Aminoimidazole ribotide. ATP + 2-(Formamido)-N1-(5'-phosphoribosyl)acetamidine <=> ADP + Orthophosphate + Aminoimidazole ribotide (R04208, EC 6.3.3.1). Catalysed by phosphoribosylformylglycinamidine cyclo-ligase: 106352887, 106434005, 106413210, 106407401, 106416145, 106410119.
6. Aminoimidazole ribotide => 5-Carboxyamino-1-(5-phospho-D-ribosyl)imidazole. Reaction R07404. No gene is listed for this step.
7. 5-Carboxyamino-1-(5-phospho-D-ribosyl)imidazole <=> 1-(5-Phospho-D-ribosyl)-5-amino-4-imidazolecarboxylate. Reaction R07405. No gene is listed for this step.
* Alternative to steps 6-7: Aminoimidazole ribotide <=> 1-(5-Phospho-D-ribosyl)-5-amino-4-imidazolecarboxylate. 1-(5-Phospho-D-ribosyl)-5-amino-4-imidazolecarboxylate <=> Aminoimidazole ribotide + CO2 (R04209, EC 4.1.1.21). Catalysed by phosphoribosylaminoimidazole carboxylase: 106392916, 106410642.
8. 1-(5-Phospho-D-ribosyl)-5-amino-4-imidazolecarboxylate <=> 1-(5'-Phosphoribosyl)-5-amino-4-(N-succinocarboxamide)-imidazole. ATP + 1-(5-Phospho-D-ribosyl)-5-amino-4-imidazolecarboxylate + L-Aspartate <=> ADP + Orthophosphate + 1-(5'-Phosphoribosyl)-5-amino-4-(N-succinocarboxamide)-imidazole (R04591, EC 6.3.2.6). Catalysed by phosphoribosylaminoimidazole-succinocarboxamide synthase: 106345768, 106444187, 106424415, 106376910, 106389359.
9. 1-(5'-Phosphoribosyl)-5-amino-4-(N-succinocarboxamide)-imidazole <=> 1-(5'-Phosphoribosyl)-5-amino-4-imidazolecarboxamide. 1-(5'-Phosphoribosyl)-5-amino-4-(N-succinocarboxamide)-imidazole <=> Fumarate + 1-(5'-Phosphoribosyl)-5-amino-4-imidazolecarboxamide (R04559, EC 4.3.2.2). Catalysed by adenylosuccinate lyase: 106360908, 106440181, 106375604, 106407082.
10. 1-(5'-Phosphoribosyl)-5-amino-4-imidazolecarboxamide => 1-(5'-Phosphoribosyl)-5-formamido-4-imidazolecarboxamide. 10-Formyltetrahydrofolate + 1-(5'-Phosphoribosyl)-5-amino-4-imidazolecarboxamide <=> Tetrahydrofolate + 1-(5'-Phosphoribosyl)-5-formamido-4-imidazolecarboxamide (R04560, EC 2.1.2.3). Catalysed by phosphoribosylaminoimidazolecarboxamide formyltransferase / IMP cyclohydrolase: 106441197.
11. 1-(5'-Phosphoribosyl)-5-formamido-4-imidazolecarboxamide <=> IMP. IMP + H2O <=> 1-(5'-Phosphoribosyl)-5-formamido-4-imidazolecarboxamide (R01127, EC 3.5.4.10). Catalysed by phosphoribosylaminoimidazolecarboxamide formyltransferase / IMP cyclohydrolase: 106441197.

[Guanine ribonucleotide biosynthesis, IMP => GDP,GTP (module M00050, complete in this genome)]
1. IMP => Xanthosine 5'-phosphate. IMP + NAD+ + H2O <=> Xanthosine 5'-phosphate + NADH + H+ (R01130, EC 1.1.1.205). Catalysed by IMP dehydrogenase: 106346778, 106354789, 106430729, 106396147.
2. Xanthosine 5'-phosphate => GMP. ATP + Xanthosine 5'-phosphate + Ammonia <=> AMP + Diphosphate + GMP (R01230, EC 6.3.5.2). Catalysed by GMP synthase (glutamine-hydrolysing): 106366512, 106394304. Alternatively: ATP + Xanthosine 5'-phosphate + L-Glutamine + H2O <=> AMP + Diphosphate + GMP + L-Glutamate (R01231, EC 6.3.5.2). Catalysed by GMP synthase (glutamine-hydrolysing): 106366512, 106394304.
3. GMP <=> GDP. ATP + GMP <=> ADP + GDP (R00332, EC 2.7.4.8). Catalysed by guanylate kinase: 106353230, 106368204, 106445195, 106436253, 106413317, 106413318, 106445924, 106382824, 106397137, 106396846, 106407214.
4. GDP <=> GTP. ATP + GDP <=> ADP + GTP (R00330, EC 2.7.4.6). Catalysed by nucleoside-diphosphate kinase: 106345860, 106348847, 106366193, 106354085, 106366685, 106366686, 106375995, 106441541, 106431260, 106396973, 106401894, 106415748, 106415050, 106415051, 106418549, 106422272, 106409161, 111212891.

[Deoxyribonucleotide biosynthesis, ADP/GDP/CDP/UDP => dATP/dGTP/dCTP/dUTP (module M00053, complete in this genome)]
1. ADP => dADP. dADP + Thioredoxin disulfide + H2O <=> Thioredoxin + ADP (R02017, EC 1.17.4.1). Catalysed by ribonucleoside-diphosphate reductase subunit M1: 106361503, 106419087, 106381982, 111198774, 111208734, 111202266, 106355192, 106448290; ribonucleoside-diphosphate reductase subunit M2: 106357872, 106349286, 106376966.
2. dADP <=> dATP. ATP + dADP <=> ADP + dATP (R01137, EC 2.7.4.6). Catalysed by nucleoside-diphosphate kinase: 106345860, 106348847, 106366193, 106354085, 106366685, 106366686, 106375995, 106441541, 106431260, 106396973, 106401894, 106415748, 106415050, 106415051, 106418549, 106422272, 106409161, 111212891.
3. New starting compound: GDP => dGDP. dGDP + Thioredoxin disulfide + H2O <=> GDP + Thioredoxin (R02019, EC 1.17.4.1). Catalysed by ribonucleoside-diphosphate reductase subunit M1: 106361503, 106419087, 106381982, 111198774, 111208734, 111202266, 106355192, 106448290; ribonucleoside-diphosphate reductase subunit M2: 106357872, 106349286, 106376966.
4. dGDP <=> dGTP. ATP + dGDP <=> ADP + dGTP (R01857, EC 2.7.4.6). Catalysed by nucleoside-diphosphate kinase: 106345860, 106348847, 106366193, 106354085, 106366685, 106366686, 106375995, 106441541, 106431260, 106396973, 106401894, 106415748, 106415050, 106415051, 106418549, 106422272, 106409161, 111212891.
5. New starting compound: CDP => dCDP. dCDP + Thioredoxin disulfide + H2O <=> Thioredoxin + CDP (R02024, EC 1.17.4.1). Catalysed by ribonucleoside-diphosphate reductase subunit M1: 106361503, 106419087, 106381982, 111198774, 111208734, 111202266, 106355192, 106448290; ribonucleoside-diphosphate reductase subunit M2: 106357872, 106349286, 106376966.
6. dCDP => dCTP. ATP + dCDP <=> ADP + dCTP (R02326, EC 2.7.4.6). Catalysed by nucleoside-diphosphate kinase: 106345860, 106348847, 106366193, 106354085, 106366685, 106366686, 106375995, 106441541, 106431260, 106396973, 106401894, 106415748, 106415050, 106415051, 106418549, 106422272, 106409161, 111212891.
7. New starting compound: UDP => dUDP. dUDP + Thioredoxin disulfide + H2O <=> Thioredoxin + UDP (R02018, EC 1.17.4.1). Catalysed by ribonucleoside-diphosphate reductase subunit M1: 106361503, 106419087, 106381982, 111198774, 111208734, 111202266, 106355192, 106448290; ribonucleoside-diphosphate reductase subunit M2: 106357872, 106349286, 106376966.
8. dUDP => dUTP. ATP + dUDP <=> ADP + dUTP (R02331, EC 2.7.4.6). Catalysed by nucleoside-diphosphate kinase: 106345860, 106348847, 106366193, 106354085, 106366685, 106366686, 106375995, 106441541, 106431260, 106396973, 106401894, 106415748, 106415050, 106415051, 106418549, 106422272, 106409161, 111212891.

[Adenine ribonucleotide biosynthesis, IMP => ADP,ATP (module M00049, complete in this genome)]
1. IMP => N6-(1,2-Dicarboxyethyl)-AMP. GTP + IMP + L-Aspartate <=> GDP + Orthophosphate + N6-(1,2-Dicarboxyethyl)-AMP (R01135, EC 6.3.4.4). Catalysed by adenylosuccinate synthase: 106353229, 106368199, 106382822, 106396855, 106410640, 106415729, 106445925, 111210620.
2. N6-(1,2-Dicarboxyethyl)-AMP => AMP. N6-(1,2-Dicarboxyethyl)-AMP <=> Fumarate + AMP (R01083, EC 4.3.2.2). Catalysed by adenylosuccinate lyase: 106360908, 106440181, 106375604, 106407082.
3. AMP <=> ADP. ATP + AMP <=> 2 ADP (R00127, EC 2.7.4.3). Catalysed by adenylate kinase: 106347908, 106348952, 106365829, 106366194, 106387368, 106387369, 106388427, 106388472, 106388690, 106392756, 106401120, 106407021, 106409159, 106418928, 106431226, 106431257, 106438868, 106438870, 106441072, 106447390, 106447391, 106449562, 106449580, 106450993, 111205880, 111208808, 111215105; adenylate kinase: 106370384, 106386890, 106396991, 106405446, 106419551.
4. ADP <=> ATP. ATP + NDP <=> ADP + Nucleoside triphosphate (R00331, EC 2.7.4.6). Catalysed by nucleoside-diphosphate kinase: 106345860, 106348847, 106366193, 106354085, 106366685, 106366686, 106375995, 106441541, 106431260, 106396973, 106401894, 106415748, 106415050, 106415051, 106418549, 106422272, 106409161, 111212891.

[Adenine ribonucleotide degradation, AMP => Urate (module M00958, partly present)]
1. AMP => IMP. AMP + H2O <=> IMP + Ammonia (R00181, EC 3.5.4.6). Catalysed by AMP deaminase: 106393649, 106393652, 106406514, 106410605, 106447663, 106447665, 106450946.
2. IMP => Inosine. IMP + H2O <=> Inosine + Orthophosphate (R01126, EC 3.1.3.5). Catalysed by 5'/3'-nucleotidase: 106354244, 106360618, 106363852, 106399614, 106435433, 106381282, 106399584, 106399603, 106402540, 106402542, 106402609, 106403722, 106402682.
3. From the substrate of step 1: AMP => Adenosine. AMP + H2O <=> Adenosine + Orthophosphate (R00183, EC 3.1.3.5). Catalysed by 5'/3'-nucleotidase: 106354244, 106360618, 106363852, 106399614, 106435433, 106381282, 106399584, 106399603, 106402540, 106402542, 106402609, 106403722, 106402682.
4. Adenosine => Inosine. Reaction R01560. No gene is listed for this step.
5. Inosine <=> Hypoxanthine. Reaction R01863. No gene is listed for this step.
6. Hypoxanthine => Xanthine. Hypoxanthine + NAD+ + H2O <=> Xanthine + NADH + H+ (R01768, EC 1.17.1.4). Catalysed by xanthine dehydrogenase/oxidase: 106345323, 106375286, 106365498, 111200820, 106434738. Alternatively: Hypoxanthine + Oxygen + H2O <=> Xanthine + Hydrogen peroxide (R01769, EC 1.17.3.2). Catalysed by xanthine dehydrogenase/oxidase: 106345323, 106375286, 106365498, 111200820, 106434738.
7. Xanthine => Urate. Xanthine + NAD+ + H2O <=> Urate + NADH + H+ (R02103, EC 1.17.1.4). Catalysed by xanthine dehydrogenase/oxidase: 106345323, 106375286, 106365498, 111200820, 106434738. Alternatively: Xanthine + H2O + Oxygen <=> Urate + Hydrogen peroxide (R02107, EC 1.17.3.2). Catalysed by xanthine dehydrogenase/oxidase: 106345323, 106375286, 106365498, 111200820, 106434738.

[Further reactions]
* GMP => Guanosine. GMP + H2O <=> Guanosine + Orthophosphate (R01227, EC 3.1.3.5). Catalysed by 5'/3'-nucleotidase: 106354244, 106360618, 106363852, 106399614, 106435433, 106381282, 106399584, 106399603, 106402540, 106402542, 106402609, 106403722, 106402682.
* D-Ribose 5-phosphate => 5-Phospho-alpha-D-ribose 1-diphosphate. ATP + D-Ribose 5-phosphate <=> AMP + 5-Phospho-alpha-D-ribose 1-diphosphate (R01049, EC 2.7.6.1). Catalysed by ribose-phosphate pyrophosphokinase: 106429574, 106429305, 106437126, 106437498, 106379176, 111205062.
* 1-(5'-Phosphoribosyl)-5-amino-4-imidazolecarboxamide <=> 5-Amino-4-imidazolecarboxyamide. 1-(5'-Phosphoribosyl)-5-amino-4-imidazolecarboxamide + Diphosphate <=> 5-Amino-4-imidazolecarboxyamide + 5-Phospho-alpha-D-ribose 1-diphosphate (R04378, EC 2.4.2.7). Catalysed by adenine phosphoribosyltransferase: 106357841, 106356885, 106361903, 106351470, 106367902, 106367318, 106440441, 106372427, 106385193, 106385132, 106396251, 106416164, 106411879, 106416054.
* Hypoxanthine => IMP. IMP + Diphosphate <=> Hypoxanthine + 5-Phospho-alpha-D-ribose 1-diphosphate (R01132, EC 2.4.2.8). Catalysed by hypoxanthine phosphoribosyltransferase: 106355941, 106381080.
* dAMP <=> Deoxyadenosine. dAMP + H2O <=> Deoxyadenosine + Orthophosphate (R02088, EC 3.1.3.5). Catalysed by 5'/3'-nucleotidase: 106354244, 106360618, 106363852, 106399614, 106435433, 106381282, 106399584, 106399603, 106402540, 106402542, 106402609, 106403722, 106402682.
* Adenine => 8-Hydroxyadenine. Adenine + NAD+ + H2O <=> 8-Hydroxyadenine + NADH + H+ (R12987, EC 1.17.1.4). Catalysed by xanthine dehydrogenase/oxidase: 106345323, 106375286, 106365498, 111200820, 106434738.
* 8-Hydroxyadenine => 2,8-Dihydroxyadenine. 8-Hydroxyadenine + NAD+ + H2O <=> 2,8-Dihydroxyadenine + NADH + H+ (R12988, EC 1.17.1.4). Catalysed by xanthine dehydrogenase/oxidase: 106345323, 106375286, 106365498, 111200820, 106434738.
* 8-Hydroxyadenine => 2,8-Dihydroxyadenine. 8-Hydroxyadenine + H2O + Oxygen <=> 2,8-Dihydroxyadenine + Hydrogen peroxide (R12990, EC 1.17.3.2). Catalysed by xanthine dehydrogenase/oxidase: 106345323, 106375286, 106365498, 111200820, 106434738.
* Adenine => 8-Hydroxyadenine. Adenine + H2O + Oxygen <=> 8-Hydroxyadenine + Hydrogen peroxide (R12989, EC 1.17.3.2). Catalysed by xanthine dehydrogenase/oxidase: 106345323, 106375286, 106365498, 111200820, 106434738.
* AMP <=> Adenine. AMP + Diphosphate <=> Adenine + 5-Phospho-alpha-D-ribose 1-diphosphate (R00190, EC 2.4.2.7). Catalysed by adenine phosphoribosyltransferase: 106357841, 106356885, 106361903, 106351470, 106367902, 106367318, 106440441, 106372427, 106385193, 106385132, 106396251, 106416164, 106411879, 106416054.
* Xanthine => Xanthosine 5'-phosphate. Xanthosine 5'-phosphate + Diphosphate <=> Xanthine + 5-Phospho-alpha-D-ribose 1-diphosphate (R02142, EC 2.4.2.8). Catalysed by hypoxanthine phosphoribosyltransferase: 106355941, 106381080.
* Xanthosine 5'-phosphate => Xanthosine. Xanthosine 5'-phosphate + H2O <=> Xanthosine + Orthophosphate (R02719, EC 3.1.3.5). Catalysed by 5'/3'-nucleotidase: 106354244, 106360618, 106363852, 106399614, 106435433, 106381282, 106399584, 106399603, 106402540, 106402542, 106402609, 106403722, 106402682.
* ADP => AMP. ADP + H2O <=> AMP + Orthophosphate (R00122, EC 3.6.1.5). Catalysed by apyrase: 106346487, 106346488, 106369327, 106430981, 106430984, 106401494, 106402102, 106411097; apyrase: 106383468, 106387780, 106391350, 106435316, 106441526, 106445292.
* ATP => ADP. ATP + H2O <=> ADP + Orthophosphate (R00086, EC 3.6.1.5). Catalysed by apyrase: 106346487, 106346488, 106369327, 106430981, 106430984, 106401494, 106402102, 106411097; apyrase: 106383468, 106387780, 106391350, 106435316, 106441526, 106445292.
* Guanine => GMP. GMP + Diphosphate <=> Guanine + 5-Phospho-alpha-D-ribose 1-diphosphate (R01229, EC 2.4.2.8). Catalysed by hypoxanthine phosphoribosyltransferase: 106355941, 106381080.
* GDP => GMP. GDP + H2O <=> GMP + Orthophosphate (R00328, EC 3.6.1.5). Catalysed by apyrase: 106346487, 106346488, 106369327, 106430981, 106430984, 106401494, 106402102, 106411097; apyrase: 106383468, 106387780, 106391350, 106435316, 106441526, 106445292.
* dGTP => dGMP. dGTP + H2O <=> dGMP + Diphosphate (R01855, EC 3.6.1.-). Catalysed by XTP/dITP diphosphohydrolase: 106430112, 106426948.
* dGMP <=> Deoxyguanosine. dGMP + H2O <=> Deoxyguanosine + Orthophosphate (R01968, EC 3.1.3.5). Catalysed by 5'/3'-nucleotidase: 106354244, 106360618, 106363852, 106399614, 106435433, 106381282, 106399584, 106399603, 106402540, 106402542, 106402609, 106403722, 106402682.
* dGMP <=> dGDP. ATP + dGMP <=> ADP + dGDP (R02090, EC 2.7.4.8). Catalysed by guanylate kinase: 106353230, 106368204, 106445195, 106436253, 106413317, 106413318, 106445924, 106382824, 106397137, 106396846, 106407214.
* N6-Succino-2-amino-2'-deoxyadenylate => dZMP. N6-Succino-2-amino-2'-deoxyadenylate <=> dZMP + Fumarate (R12851, EC 4.3.2.2). Catalysed by adenylosuccinate lyase: 106360908, 106440181, 106375604, 106407082.
* dZMP => dZDP. dZMP + ATP <=> dZDP + ADP (R12852, EC 2.7.4.8). Catalysed by guanylate kinase: 106353230, 106368204, 106445195, 106436253, 106413317, 106413318, 106445924, 106382824, 106397137, 106396846, 106407214.
* dZDP => dZTP. dZDP + ATP <=> dZTP + ADP (R12853, EC 2.7.4.6). Catalysed by nucleoside-diphosphate kinase: 106345860, 106348847, 106366193, 106354085, 106366685, 106366686, 106375995, 106441541, 106431260, 106396973, 106401894, 106415748, 106415050, 106415051, 106418549, 106422272, 106409161, 111212891.
* GTP => GDP. GTP + H2O <=> GDP + Orthophosphate (R00335, EC 3.6.1.5). Catalysed by apyrase: 106346487, 106346488, 106369327, 106430981, 106430984, 106401494, 106402102, 106411097; apyrase: 106383468, 106387780, 106391350, 106435316, 106441526, 106445292.
* ITP => IDP. ITP + H2O <=> IDP + Orthophosphate (R00719, EC 3.6.1.5). Catalysed by apyrase: 106346487, 106346488, 106369327, 106430981, 106430984, 106401494, 106402102, 106411097; apyrase: 106383468, 106387780, 106391350, 106435316, 106441526, 106445292.
* IDP <=> ITP. ATP + IDP <=> ADP + ITP (R00722, EC 2.7.4.6). Catalysed by nucleoside-diphosphate kinase: 106345860, 106348847, 106366193, 106354085, 106366685, 106366686, 106375995, 106441541, 106431260, 106396973, 106401894, 106415748, 106415050, 106415051, 106418549, 106422272, 106409161, 111212891.
* ITP => IMP. ITP + H2O <=> IMP + Diphosphate (R00720, EC 3.6.1.66). Catalysed by XTP/dITP diphosphohydrolase: 106430112, 106426948.
* IDP => IMP. IDP + H2O <=> IMP + Orthophosphate (R00961, EC 3.6.1.5). Catalysed by apyrase: 106346487, 106346488, 106369327, 106430981, 106430984, 106401494, 106402102, 106411097; apyrase: 106383468, 106387780, 106391350, 106435316, 106441526, 106445292.
* ADP-ribose => D-Ribose 5-phosphate. ADP-ribose + H2O <=> AMP + D-Ribose 5-phosphate (R01054, EC 3.6.1.13, 3.6.1.53). Catalysed by manganese-dependent ADP-ribose/CDP-alcohol diphosphatase: 111198213, 111198217; ADP-ribose/FAD diphosphatase: 106450637, 106428102, 106385468, 106390989, 111205779.
* ADP-ribose => alpha-D-Ribose 1-phosphate. ADP-ribose + H2O <=> alpha-D-Ribose 1-phosphate + AMP (R01885, EC 3.6.1.21). Catalysed by ADP-sugar diphosphatase: 111199711, 106367020.
* alpha-D-Ribose 1-phosphate <=> D-Ribose 5-phosphate (R01057, EC 5.4.2.2). Catalysed by phosphoglucomutase: 106423685, 106434227, 106440984, 106401373, 106398336, 106415353.
* XTP => Xanthosine 5'-phosphate. XTP + H2O <=> Xanthosine 5'-phosphate + Diphosphate (R02720, EC 3.6.1.66). Catalysed by XTP/dITP diphosphohydrolase: 106430112, 106426948.
* dIDP <=> dITP. ATP + dIDP <=> ADP + dITP (R03530, EC 2.7.4.6). Catalysed by nucleoside-diphosphate kinase: 106345860, 106348847, 106366193, 106354085, 106366685, 106366686, 106375995, 106441541, 106431260, 106396973, 106401894, 106415748, 106415050, 106415051, 106418549, 106422272, 106409161, 111212891.
* dITP => 2'-Deoxyinosine 5'-phosphate. dITP + H2O <=> 2'-Deoxyinosine 5'-phosphate + Diphosphate (R03531, EC 3.6.1.66). Catalysed by XTP/dITP diphosphohydrolase: 106430112, 106426948.
* 3'-AMP => Adenosine. 3'-AMP + H2O <=> Adenosine + Orthophosphate (R01562, EC 3.1.3.6). Catalysed by 5'/3'-nucleotidase: 106354244, 106360618, 106363852, 106399614, 106435433, 106381282, 106399584, 106399603, 106402540, 106402542, 106402609, 106403722, 106402682.
* Guanosine 3'-phosphate => Guanosine. Guanosine 3'-phosphate + H2O <=> Guanosine + Orthophosphate (R02148, EC 3.1.3.6). Catalysed by 5'/3'-nucleotidase: 106354244, 106360618, 106363852, 106399614, 106435433, 106381282, 106399584, 106399603, 106402540, 106402542, 106402609, 106403722, 106402682.

[Modules complete in this genome]
* De novo purine biosynthesis, PRPP + glutamine => IMP (M00048)
* Adenine ribonucleotide biosynthesis, IMP => ADP,ATP (M00049)
* Guanine ribonucleotide biosynthesis, IMP => GDP,GTP (M00050)
* Deoxyribonucleotide biosynthesis, ADP/GDP/CDP/UDP => dATP/dGTP/dCTP/dUTP (M00053)
* PRPP biosynthesis, ribose-5P => PRPP (M00005)
